D-ribose degradation in Fusarium oligoseptatum

Class: Carbohydrate metabolism. Proteins placed by automatic annotation (unreviewed entries).

Sub-pathway: D-ribose 5-phosphate from beta-D-ribopyranose
Step 2 of 2: ribokinase (EC 2.7.1.15). Genes: CEP52_008821 (A0A428TG17), CEP52_005604 (A0A428TXD4)
  D-ribose + ATP = D-ribose 5-phosphate + ADP + H(+) [RHEA:13697]
